L-proline degradation into L-glutamate in Bordetella genomosp. 12

Class: Amino-acid degradation. Proteins placed by automatic annotation (unreviewed entries).

Sub-pathway: L-glutamate from L-proline
Step 2 of 2: L-glutamate gamma-semialdehyde dehydrogenase (EC 1.2.1.88); proline dehydrogenase (EC 1.5.5.2). Genes: putA (CAL22_19125, A0A261VCM3), putA (CAL22_08380, A0A261VK09)
  L-glutamate 5-semialdehyde + NAD(+) + H2O = L-glutamate + NADH + 2 H(+) [RHEA:30235]
  L-proline + a quinone = (S)-1-pyrroline-5-carboxylate + a quinol + H(+) [RHEA:23784]
